Ribosome biogenesis in eukaryotes - Mycolicibacterium smegmatis MC2 155
KEGG pathway msg03008
Organism: Mycolicibacterium smegmatis MC2 155 (Prokaryotes > Bacteria > Actinomycetota > Mycolicibacterium)
Projected from a reference pathway through KEGG orthologs, so not all of it need apply to this organism.
Class: Genetic Information Processing > Translation

Ribosomes are the cellular factories responsible for making proteins. In eukaryotes, ribosome biogenesis involves the production and correct assembly of four rRNAs and about 80 ribosomal proteins. It requires hundreds of factors not present in the mature particle. In the absence of these proteins, ribosome biogenesis is stalled and cell growth is terminated even under optimal growth conditions. The primary pre-rRNA transcript is assembled into the 90S pre-ribosome, which contains both 40S and 60S assembly factors. Within this complex, the pre-rRNA is cleaved. pre-60S ribosomes are subjected to several sequential processing steps in the nucleoplasm involving numerous assembly intermediates before it is exported to the cytoplasm and matured into the 60S ribosomal subunit. The pre-40S ribosome is matured to the small ribosomal subunit in the cytoplasm by cleavage.

Genes:
* rnc (MSMEI_2357): Ribonuclease III [K03685; EC 3.1.26.3]
* MSMEI_4607: Oligoribonuclease [K13288; EC 3.1.-.-]
